Organism: Oropetium thomaeum
Source: MapMan bin assignment (PLAZA 5.0)

Genes assigned to this bin (1):
- Ot_Chr3_g26741

MapMan bin: Protein translocation > nucleus > nucleocytoplasmic transport > cargo receptor activities > transport karyopherin (XPO5)
Identifier: 23.5.1.2.13
Parent bin: Protein translocation > nucleus > nucleocytoplasmic transport > cargo receptor activities
